# Enzyme classification > EC_2 transferases > EC_2.3 acyltransferase

Organism: Glycine max
Source: MapMan bin assignment (PLAZA 5.0)

Genes assigned to this bin (99):
- AT133 (malonyl-CoA:isoflavone 7-O-glucoside-6''-O-malonyltransferase)
- CHS14 (chalcone synthase)
- Glyma.02G073800
- Glyma.04G047002
- Glyma.04G151700
- Glyma.08G101000
- Glyma.08G306300
- Glyma.10G061300
- Glyma.11G169682
- Glyma.11G169891
- Glyma.12G023832
- Glyma.13G072000
- Glyma.14G029300
- Glyma.17G159752
- Glyma.19G088650
- Glyma.19G242100
- IF7MaT (malonyl-CoA:isoflavone 7-O-glucoside-6''-O-malonyltransferase)
- IMAT1 (isoflavone malonyltransferase IMaT1)
- LOC100305374 (transferase family protein)
- LOC100500257 (protein ENHANCED PSEUDOMONAS SUSCEPTIBILITY 1)
- LOC100775549 (spermidine hydroxycinnamoyl transferase)
- LOC100775661 (uncharacterized acetyltransferase At3g50280)
- LOC100776361 (BAHD acyltransferase-like protein)
- LOC100777149 (coniferyl alcohol acyltransferase)
- LOC100777157 (spermidine hydroxycinnamoyl transferase)
- LOC100777680 (spermidine hydroxycinnamoyl transferase)
- LOC100778626 (spermidine hydroxycinnamoyl transferase)
- LOC100779280 (spermidine hydroxycinnamoyl transferase)
- LOC100779652 (spermidine hydroxycinnamoyl transferase)
- LOC100779814 (spermidine hydroxycinnamoyl transferase)
- LOC100780795 (phenolic glucoside malonyltransferase 1-like)
- LOC100782933 (malonyl-CoA:anthocyanidin 5-O-glucoside-6''-O-malonyltransferase)
- LOC100785067 (coniferyl alcohol acyltransferase)
- LOC100785084 (phenolic glucoside malonyltransferase 1)
- LOC100786753 (uncharacterized acetyltransferase At3g50280)
- LOC100787038 (spermidine hydroxycinnamoyl transferase)
- LOC100787228 (HXXXD-type acyl-transferase family protein)
- LOC100787276 (uncharacterized acetyltransferase At3g50280)
- LOC100787380 (benzyl alcohol O-benzoyltransferase)
- LOC100787907 (benzyl alcohol O-benzoyltransferase)
- LOC100788297 (uncharacterized acetyltransferase At3g50280)
- LOC100788434 (spermidine hydroxycinnamoyl transferase)
- LOC100789081 (uncharacterized acetyltransferase At3g50280)
- LOC100789491 (spermidine hydroxycinnamoyl transferase)
- LOC100789881 (uncharacterized acetyltransferase At3g50280)
- LOC100792323 (stemmadenine O-acetyltransferase)
- LOC100792475 (stemmadenine O-acetyltransferase)
- LOC100792511 (transferase family protein)
- LOC100792864 (benzyl alcohol O-benzoyltransferase)
- LOC100793362 (benzyl alcohol O-benzoyltransferase)
- LOC100794022 (alcohol acyltransferase 9)
- LOC100794546 (protein ENHANCED PSEUDOMONAS SUSCEPTIBILITY 1)
- LOC100795051 (spermidine coumaroyl-CoA acyltransferase)
- LOC100795237 (13-hydroxylupanine O-tigloyltransferase)
- LOC100795616 (HXXXD-type acyl-transferase family protein)
- LOC100795679 (uncharacterized acetyltransferase At3g50280)
- LOC100796890 (probable 2-isopropylmalate synthase)
- LOC100797017 (benzyl alcohol O-benzoyltransferase)
- LOC100797080 (coumaroyl-CoA:anthocyanidin 3-O-glucoside-6''-O-coumaroyltransferase 1)
- LOC100797134 (alcohol acyltransferase 9)
- LOC100797294 (coumaroyl-CoA:anthocyanidin 3-O-glucoside-6''-O-coumaroyltransferase 1)
- LOC100797643 (uncharacterized acetyltransferase At3g50280)
- LOC100799685 (benzyl alcohol O-benzoyltransferase)
- LOC100800849 (phenolic glucoside malonyltransferase 1)
- LOC100801403 (coumaroyl-CoA:anthocyanidin 3-O-glucoside-6''-O-coumaroyltransferase 1)
- LOC100801695 (stemmadenine O-acetyltransferase)
- LOC100802814 (omega-hydroxypalmitate O-feruloyl transferase)
- LOC100802888 (spermidine hydroxycinnamoyl transferase)
- LOC100803418 (spermidine hydroxycinnamoyl transferase)
- LOC100804027 (lecithin-cholesterol acyltransferase-like 1)
- LOC100804090 (protein ECERIFERUM 2)
- LOC100804886 (spermidine hydroxycinnamoyl transferase)
- LOC100805184 (phenolic glucoside malonyltransferase 1)
- LOC100805962 (spermidine hydroxycinnamoyl transferase)
- LOC100808502 (BAHD acyltransferase BIA1)
- LOC100809201 (coniferyl alcohol acyltransferase)
- LOC100810046 (uncharacterized acetyltransferase At3g50280)
- LOC100810619 (alcohol acyltransferase 9)
- LOC100811986 (coumaroyl-CoA:anthocyanidin 3-O-glucoside-6''-O-coumaroyltransferase 2)
- LOC100813762 (phenolic glucoside malonyltransferase 1)
- LOC100814459 (spermidine hydroxycinnamoyl transferase)
- LOC100814714 (coumaroyl-CoA:anthocyanidin 3-O-glucoside-6''-O-coumaroyltransferase 2)
- LOC100815354 (phenolic glucoside malonyltransferase 1)
- LOC100817166 (anthocyanin 5-aromatic acyltransferase)
- LOC100817429 (methanol O-anthraniloyltransferase)
- LOC100817652 (coniferyl alcohol acyltransferase)
- LOC100817697 (coumaroyl-CoA:anthocyanidin 3-O-glucoside-6''-O-coumaroyltransferase 1)
- LOC100819328 (probable 2-isopropylmalate synthase)
- LOC100819383 (spermidine hydroxycinnamoyl transferase)
- LOC100820325 (benzyl alcohol O-benzoyltransferase)
- LOC102660160 (phenolic glucoside malonyltransferase 1)
- LOC102663900 (spermidine hydroxycinnamoyl transferase)
- LOC102667695 (coumaroyl-CoA:anthocyanidin 3-O-glucoside-6''-O-coumaroyltransferase 2)
- LOC102667966 (stemmadenine O-acetyltransferase)
- LOC102668997 (vinorine synthase)
- LOC102669415 (protein ECERIFERUM 2)
- LOC102670183 (protein ECERIFERUM 2)
- LOC102670206 (stemmadenine O-acetyltransferase)
- N-56 (probable 2-isopropylmalate synthase)

Identifier: 50.2.3
Parent bin: Enzyme classification > EC_2 transferases
